Proline biosynthesis in Magnetospira QH-2

Genome GCF_000968135.1 (Alphaproteobacteria); 3 of 4 orthologous groups present.

- ProB, Glutamate 5-kinase (COG0263; EC 2.7.2.11): MGMAQ_RS02710 (WP_046020324.1, 377 aa)
- ProA, Gamma-glutamyl phosphate reductase (COG0014; EC 1.2.1.41): MGMAQ_RS15925 (WP_046022326.1, 424 aa)
- ProC, Pyrroline-5-carboxylate reductase (COG0345; EC 1.5.1.2): MGMAQ_RS01485 (WP_046020141.1, 274 aa)
Not found in this genome: OCDMu (COG2423)
